One subsystem of EMBL GEMs Deinococcus peraridilitoris DSM 19664, a genome-scale metabolic model of Deinococcus peraridilitoris DSM 19664: 5 reactions and 5 genes.
The model file names no subsystems; reactions are grouped by the subsystem or pathway that their identifiers have in BiGG, VMH, KEGG or MetaCyc, so a group may be only a fragment of its pathway.

1. Glycolate oxidase, EC 1.1.3.15
   Glycolate + O2 → Glyoxylate + Hydrogen peroxide  (cytosol)
   Genes: WP_015236339.1

2. Glyoxylate oxidase
   Glyoxylate + H2O + NAD+ → 2 H+ + NADH + Oxalate  (cytosol)
   Genes: WP_015234737.1

3. Glyoxylate dehydrogenase, EC 1.2.3.5
   Glyoxylate + H2O + O2 → H+ + Hydrogen peroxide + Oxalate  (cytosol)
   Genes: WP_015236653.1

4. Serine-glyoxilate aminotransferase, EC 2.6.1.45
   Glyoxylate + L-Serine ⇌ Glycine + Hydroxypyruvate  (cytosol)
   Genes: WP_015234303.1

5. Glycine oxidase, EC 1.4.3.19, 1.4.3.3
   Glycine + H2O + O2 → Glyoxylate + Hydrogen peroxide + Ammonium  (cytosol)
   Genes: WP_015235532.1

Genes: WP_015234737.1, WP_015236653.1, WP_015236339.1, WP_015235532.1, WP_015234303.1

Subsystem: Glyoxylate and dicarboxylate metabolism